Tricarboxylic acid cycle in Anaerococcus prevotii ACS-065-V-Col13

Class: Carbohydrate metabolism. Proteins placed by automatic annotation (unreviewed entries).

Sub-pathway: (S)-malate from fumarate
Step 1 of 1: fumarate hydratase (EC 4.2.1.2). Genes: fumC (HMPREF9290_0884, F0GXA9)
  (S)-malate = fumarate + H2O [RHEA:12460]
